Serine/threonine-protein kinase mTOR (Mtor, UniProt P42346)

Organism: Rattus norvegicus
EC: 2.7.11.1

Function
Serine/threonine protein kinase which is a central regulator of cellular metabolism, growth and survival in response to hormones, growth factors, nutrients, energy and stress signals. MTOR directly or indirectly regulates the phosphorylation of at least 800 proteins. Functions as part of 2 structurally and functionally distinct signaling complexes mTORC1 and mTORC2 (mTOR complex 1 and 2). Activated mTORC1 up-regulates protein synthesis by phosphorylating key regulators of mRNA translation and ribosome synthesis. This includes phosphorylation of EIF4EBP1 and release of its inhibition toward the elongation initiation factor 4E (eiF4E). Moreover, phosphorylates and activates RPS6KB1 and RPS6KB2 that promote protein synthesis by modulating the activity of their downstream targets including ribosomal protein S6, eukaryotic translation initiation factor EIF4B, and the inhibitor of translation initiation PDCD4. Stimulates the pyrimidine biosynthesis pathway, both by acute regulation through RPS6KB1-mediated phosphorylation of the biosynthetic enzyme CAD, and delayed regulation, through transcriptional enhancement of the pentose phosphate pathway which produces 5-phosphoribosyl-1-pyrophosphate (PRPP), an allosteric activator of CAD at a later step in synthesis, this function is dependent on the mTORC1 complex. Regulates ribosome synthesis by activating RNA polymerase III-dependent transcription through phosphorylation and inhibition of MAF1 an RNA polymerase III-repressor. In parallel to protein synthesis, also regulates lipid synthesis through SREBF1/SREBP1 and LPIN1. To maintain energy homeostasis mTORC1 may also regulate mitochondrial biogenesis through regulation of PPARGC1A. mTORC1 also negatively regulates autophagy through phosphorylation of ULK1. Under nutrient sufficiency, phosphorylates ULK1 at 'Ser-758', disrupting the interaction with AMPK and preventing activation of ULK1. Also prevents autophagy through phosphorylation of the autophagy inhibitor DAP. mTORC1 exerts a feedback control on upstream growth factor signaling that includes phosphorylation and activation of GRB10 a INSR-dependent signaling suppressor. Among other potential targets mTORC1 may phosphorylate CLIP1 and regulate microtubules. As part of the mTORC2 complex MTOR may regulate other cellular processes including survival and organization of the cytoskeleton. Plays a critical role in the phosphorylation at 'Ser-473' of AKT1, a pro-survival effector of phosphoinositide 3-kinase, facilitating its activation by PDK1. mTORC2 may regulate the actin cytoskeleton, through phosphorylation of PRKCA, PXN and activation of the Rho-type guanine nucleotide exchange factors RHOA and RAC1A or RAC1B. mTORC2 also regulates the phosphorylation of SGK1 at 'Ser-421'. Regulates osteoclastogenesis by adjusting the expression of CEBPB isoforms (By similarity).

Reactions catalysed
Eukaryotic translation initiation factor 4E-binding protein => Eukaryotic translation initiation factor 4E-binding protein with Phosphorylation

Regulation
Serine/threonine-protein kinase mTOR activates (+) Signal transducer and activator of transcription 3